# Glycolysis / Gluconeogenesis - Mycoplasma phocoeninasale
KEGG pathway mphn00010
Organism: Mycoplasma phocoeninasale (Prokaryotes > Bacteria > Mycoplasmatota > Mycoplasma)
Projected from a reference pathway through KEGG orthologs, so not all of it need apply to this organism.
Only part of this genome's gene assignments is listed here.
Class: Metabolism > Carbohydrate metabolism

Glycolysis is the process of converting glucose into pyruvate and generating small amounts of ATP (energy) and NADH (reducing power). It is a central pathway that produces important precursor metabolites: six-carbon compounds of glucose-6P and fructose-6P and three-carbon compounds of glycerone-P, glyceraldehyde-3P, glycerate-3P, phosphoenolpyruvate, and pyruvate. Acetyl-CoA, another important precursor metabolite, is produced by oxidative decarboxylation of pyruvate. When the enzyme genes of this pathway are examined in completely sequenced genomes, the reaction steps of three-carbon compounds from glycerone-P to pyruvate form a conserved core module, which is found in almost all organisms and which sometimes contains operon structures in bacterial genomes. Gluconeogenesis is a synthesis pathway of glucose from noncarbohydrate precursors. It is essentially a reversal of glycolysis with minor variations of alternative paths.

## Reactions
* alpha-D-Glucose 6-phosphate <=> D-Fructose 6-phosphate (R13199, EC 5.3.1.9). Catalysed by glucose-6-phosphate isomerase: HGG64_01035.
* D-Glyceraldehyde 3-phosphate <=> 3-Phospho-D-glyceroyl phosphate. D-Glyceraldehyde 3-phosphate + Orthophosphate + NAD+ <=> 3-Phospho-D-glyceroyl phosphate + NADH + H+ (R01061, EC 1.2.1.12). Catalysed by glyceraldehyde 3-phosphate dehydrogenase (phosphorylating): gap (HGG64_01885).
* 2-Phospho-D-glycerate <=> Phosphoenolpyruvate. 2-Phospho-D-glycerate <=> Phosphoenolpyruvate + H2O (R00658, EC 4.2.1.11). Catalysed by enolase 1/2/3: eno (HGG64_00620).
* Phosphoenolpyruvate => Pyruvate. ATP + Pyruvate <=> ADP + Phosphoenolpyruvate (R00200, EC 2.7.1.40). Catalysed by pyruvate kinase: pyk (HGG64_01795).
* alpha-D-Glucose 6-phosphate <=> beta-D-Glucose 6-phosphate (R02739, EC 5.3.1.9). Catalysed by glucose-6-phosphate isomerase: HGG64_01035.
* alpha-D-Glucose 6-phosphate <=> beta-D-Fructose 6-phosphate (R02740, EC 5.3.1.9). Catalysed by glucose-6-phosphate isomerase: HGG64_01035.
* (S)-Lactate <=> Pyruvate. (S)-Lactate + NAD+ <=> Pyruvate + NADH + H+ (R00703, EC 1.1.1.27). Catalysed by L-lactate dehydrogenase: HGG64_01030.

## Modules complete in this genome
* Glycolysis, core module involving three-carbon compounds (M00002)
